L-histidine degradation into L-glutamate in Eptatretus burgeri

Class: Amino-acid degradation. Proteins placed by automatic annotation (unreviewed entries).

Sub-pathway: N-formimidoyl-L-glutamate from L-histidine
Step 1 of 3: histidine ammonia-lyase (EC 4.3.1.3). Genes: ENSEBUG00000014174.1 (A0A8C4R235)
  L-histidine = trans-urocanate + NH4(+) [RHEA:21232]
Step 3 of 3: imidazolonepropionase (EC 3.5.2.7). Genes: ENSEBUG00000012508.1 (A0A8C4QT52)
  4-imidazolone-5-propanoate + H2O = N-formimidoyl-L-glutamate [RHEA:23660]

Not placed at a step:
Other members. Genes: ENSEBUG00000002275.1 (A0A8C4N6Y6), ENSEBUG00000004631.1 (A0A8C4PZG9)
